A KEGG organism pathway
Organism: Thermosulfurimonas marina (Prokaryotes > Bacteria > Thermodesulfobacteriota > Thermosulfurimonas)
Derived from the reference map by orthology, which does not show that the pathway is active here.

Genes:
- rpoB (FVE67_02980): DNA-directed RNA polymerase subunit beta [K03043; EC 2.7.7.6]
- rpoC (FVE67_02975): DNA-directed RNA polymerase subunit beta' [K03046; EC 2.7.7.6]
- FVE67_02390: DNA-directed RNA polymerase subunit alpha [K03040; EC 2.7.7.6]
- FVE67_07510: DNA-directed RNA polymerase subunit omega [K03060; EC 2.7.7.6]

The pathway described above: RNA polymerase - Thermosulfurimonas marina
KEGG pathway tmai03020
Class: Genetic Information Processing > Transcription
